EMBL GEMs Methylacidiphilum infernorum V4: Glycine and Serine Metabolism
Organism: Methylacidiphilum infernorum V4
3 reactions and 3 genes.
The model file names no subsystems; reactions are grouped by the subsystem or pathway that their identifiers have in BiGG, VMH, KEGG or MetaCyc, so a group may be only a fragment of its pathway.

1. Glycine hydroxymethyltransferase, reversible, EC 2.1.2.1
   L-Serine + 5,6,7,8-Tetrahydrofolate ⇌ Glycine + H2O + 5,10-Methylenetetrahydrofolate  (cytosol)
   Genes: WP_012464005.1

2. Phosphoglycerate dehydrogenase, EC 1.1.1.95
   3-Phospho-D-glycerate + NAD+ → 3-Phosphohydroxypyruvate + H+ + NADH  (cytosol)
   Genes: WP_012463591.1

3. Phosphoserine transaminase, EC 2.6.1.52
   3-Phosphohydroxypyruvate + L-Glutamate → 2-Oxoglutarate + O-Phospho-L-serine  (cytosol)
   Genes: WP_048810072.1